A KEGG organism pathway
Organism: Brucella vulpis (Prokaryotes > Bacteria > Alphaproteobacteria > Brucella)
Projected from a reference pathway through KEGG orthologs, so not all of it need apply to this organism.

Reaction sequence 1:
Step 1: Pyruvate + Thiamin diphosphate => 2-(alpha-Hydroxyethyl)thiamine diphosphate. Pyruvate + Thiamin diphosphate <=> 2-(alpha-Hydroxyethyl)thiamine diphosphate + CO2 (R00014, EC 1.2.4.1). Catalysed by pyruvate dehydrogenase E1 component subunit alpha: BF3285c1_1940; pyruvate dehydrogenase E1 component subunit beta: BF3285c1_1939.
Step 2: 2-(alpha-Hydroxyethyl)thiamine diphosphate + Enzyme N6-(lipoyl)lysine <=> [Dihydrolipoyllysine-residue acetyltransferase] S-acetyldihydrolipoyllysine + Thiamin diphosphate (R03270, EC 1.2.4.1). Catalysed by pyruvate dehydrogenase E1 component subunit alpha: BF3285c1_1940; pyruvate dehydrogenase E1 component subunit beta: BF3285c1_1939.
Step 3: [Dihydrolipoyllysine-residue acetyltransferase] S-acetyldihydrolipoyllysine <=> Acetyl-CoA + Enzyme N6-(dihydrolipoyl)lysine. Acetyl-CoA + Enzyme N6-(dihydrolipoyl)lysine <=> CoA + [Dihydrolipoyllysine-residue acetyltransferase] S-acetyldihydrolipoyllysine (R02569, EC 2.3.1.12). Catalysed by pyruvate dehydrogenase E2 component (dihydrolipoyllysine-residue acetyltransferase): BF3285c2_0762, BF3285c1_1938.
Alternative to steps 1-3: Pyruvate => Acetyl-CoA. Pyruvate + CoA + NAD+ <=> Acetyl-CoA + CO2 + NADH + H+ (R00209, EC 1.2.1.104). Catalysed by pyruvate dehydrogenase E1 component subunit alpha: BF3285c1_1940; pyruvate dehydrogenase E1 component subunit beta: BF3285c1_1939; dihydrolipoyl dehydrogenase: BF3285c2_0072, BF3285c1_0607, BF3285c1_1937; pyruvate dehydrogenase E2 component (dihydrolipoyllysine-residue acetyltransferase): BF3285c2_0762, BF3285c1_1938.
Step 4: Enzyme N6-(dihydrolipoyl)lysine <=> Enzyme N6-(lipoyl)lysine. Enzyme N6-(dihydrolipoyl)lysine + NAD+ <=> Enzyme N6-(lipoyl)lysine + NADH + H+ (R07618, EC 1.8.1.4). Catalysed by dihydrolipoyl dehydrogenase: BF3285c2_0072, BF3285c1_0607, BF3285c1_1937.

Reaction sequence 2:
Step 1: (S)-Malate <=> Pyruvate + CO2. (S)-Malate + NADP+ <=> Pyruvate + CO2 + NADPH + H+ (R00216, EC 1.1.1.40). Catalysed by malate dehydrogenase (oxaloacetate-decarboxylating)(NADP+): BF3285c1_0537, BF3285c1_1828, BF3285c1_0538.
Step 2: Pyruvate <=> Phosphoenolpyruvate. ATP + Pyruvate + Orthophosphate <=> AMP + Phosphoenolpyruvate + Diphosphate (R00206, EC 2.7.9.1). Catalysed by pyruvate, orthophosphate dikinase: ppdK (BF3285c1_0255).

Further reactions:
Acetyl phosphate <=> Acetate. ATP + Acetate <=> ADP + Acetyl phosphate (R00315, EC 2.7.2.1). Catalysed by acetate kinase: ackA (BF3285c2_1021).
Oxaloacetate <=> (S)-Malate. (S)-Malate + NAD+ <=> Oxaloacetate + NADH + H+ (R00342, EC 1.1.1.37). Catalysed by malate dehydrogenase: mdh (BF3285c1_0615).
Phosphoenolpyruvate => Pyruvate. ATP + Pyruvate <=> ADP + Phosphoenolpyruvate (R00200, EC 2.7.1.40). Catalysed by pyruvate kinase: pyk (BF3285c1_1112).
Acetate <=> Acetyl adenylate. ATP + Acetate <=> Diphosphate + Acetyl adenylate (R00316, EC 6.2.1.1). Catalysed by acetyl-CoA synthetase: BF3285c2_0007, BF3285c1_1058.
Acetyl adenylate <=> Acetyl-CoA. Acetyl adenylate + CoA <=> AMP + Acetyl-CoA (R00236, EC 6.2.1.1). Catalysed by acetyl-CoA synthetase: BF3285c2_0007, BF3285c1_1058.
Acetyl-CoA => Acetoacetyl-CoA. 2 Acetyl-CoA <=> CoA + Acetoacetyl-CoA (R00238, EC 2.3.1.9). Catalysed by acetyl-CoA C-acetyltransferase: BF3285c1_1093, BF3285c2_0004, BF3285c2_0334, BF3285c2_1043.
Acetyl-CoA => (S)-Malate. (S)-Malate + CoA <=> Acetyl-CoA + H2O + Glyoxylate (R00472, EC 2.3.3.9). Catalysed by malate synthase: glcB (BF3285c1_1209).
Pyruvate => Oxaloacetate. ATP + Pyruvate + HCO3- <=> ADP + Orthophosphate + Oxaloacetate (R00344, EC 6.4.1.1). Catalysed by pyruvate carboxylase: BF3285c1_1085.
Acetate <=> Acetyl-CoA. Succinyl-CoA + Acetate <=> Acetyl-CoA + Succinate (R10343, EC 2.8.3.18). Catalysed by succinyl-CoA:acetate CoA-transferase: BF3285c1_1873.
Acetyl-CoA => Malonyl-CoA. ATP + Acetyl-CoA + HCO3- <=> ADP + Orthophosphate + Malonyl-CoA (R00742, EC 6.4.1.2). Catalysed by acetyl-CoA carboxylase, biotin carboxylase subunit: BF3285c1_1697; acetyl-CoA carboxylase carboxyl transferase subunit alpha: accA (BF3285c1_0720); acetyl-CoA carboxylase carboxyl transferase subunit beta: BF3285c1_0795; acetyl-CoA carboxylase biotin carboxyl carrier protein: accB (BF3285c1_1698).
Acetyl-CoA <=> Acetate. Acetyl-CoA + Propanoate <=> Acetate + Propanoyl-CoA (R00928, EC 2.8.3.1). Catalysed by propionate CoA-transferase: BF3285c1_0736.
Acetyl-CoA => alpha-Isopropylmalate. alpha-Isopropylmalate + CoA <=> Acetyl-CoA + 3-Methyl-2-oxobutanoic acid + H2O (R01213, EC 2.3.3.13). Catalysed by 2-isopropylmalate synthase: BF3285c1_1475, BF3285c1_1477, leuA (BF3285c1_0304), BF3285c1_1476.
(R)-Lactate => Pyruvate. (R)-Lactate + 2 Ferricytochrome c <=> Pyruvate + 2 Ferrocytochrome c + 2 H+ (R00197, EC 1.1.2.4). Catalysed by D-lactate dehydrogenase (cytochrome): BF3285c1_0007, BF3285c1_2221.
Oxaloacetate <=> Phosphoenolpyruvate. ATP + Oxaloacetate <=> ADP + Phosphoenolpyruvate + CO2 (R00341, EC 4.1.1.49). Catalysed by phosphoenolpyruvate carboxykinase (ATP): pckA (BF3285c1_0781).
Phosphoenolpyruvate => Pyruvate. Nucleoside triphosphate + Pyruvate <=> NDP + Phosphoenolpyruvate (R02320, EC 2.7.1.40). Catalysed by pyruvate kinase: pyk.
(S)-Malate <=> Fumarate. (S)-Malate <=> Fumarate + H2O (R01082, EC 4.2.1.2). Catalysed by fumarate hydratase, class I: fumB (BF3285c1_1748); fumarate hydratase, class II: BF3285c2_0869.
(S)-Lactate => Pyruvate. (S)-Lactate + 2 Ferricytochrome c <=> Pyruvate + 2 Ferrocytochrome c + 2 H+ (R00196, EC 1.1.2.3). Catalysed by L-lactate dehydrogenase (cytochrome): lldD (BF3285c2_0446).
Acetaldehyde <=> Acetate. Acetaldehyde + NAD+ + H2O <=> Acetate + NADH + H+ (R00710, EC 1.2.1.3). Catalysed by aldehyde dehydrogenase (NAD+): BF3285c2_0205, BF3285c2_0543.
Acetaldehyde <=> Acetate. Acetaldehyde + NADP+ + H2O <=> Acetate + NADPH + H+ (R00711, EC 1.2.1.-). Catalysed by aldehyde dehydrogenase: BF3285c1_0481.
Ethanol <=> Acetaldehyde. Ethanol + NAD+ <=> Acetaldehyde + NADH + H+ (R00754, EC 1.1.1.1). Catalysed by alcohol dehydrogenase: BF3285c1_1646; S-(hydroxymethyl)glutathione dehydrogenase / alcohol dehydrogenase: BF3285c1_0554; alcohol dehydrogenase, propanol-preferring: BF3285c1_1877, BF3285c1_0480.
(R)-S-Lactoylglutathione => (R)-Lactate. (R)-S-Lactoylglutathione + H2O <=> Glutathione + (R)-Lactate (R01736, EC 3.1.2.6). Catalysed by hydroxyacylglutathione hydrolase: BF3285c1_0623, BF3285c1_1427.
(R)-Lactaldehyde <=> Methylglyoxal. (R)-Lactaldehyde + NAD+ <=> Methylglyoxal + NADH + H+ (R02527, EC 1.1.1.79). Catalysed by glyoxylate/hydroxypyruvate reductase: BF3285c1_0878.
(R)-S-Lactoylglutathione <=> Methylglyoxal. (R)-S-Lactoylglutathione <=> Glutathione + Methylglyoxal (R02530, EC 4.4.1.5). Catalysed by lactoylglutathione lyase: gloA (BF3285c1_2078), BF3285c1_0929.

The pathway described above: Pyruvate metabolism - Brucella vulpis
KEGG pathway bvl00620
Class: Metabolism > Carbohydrate metabolism

Modules complete in this genome:
Pyruvate oxidation, pyruvate => acetyl-CoA (M00307)
CAM (Crassulacean acid metabolism), light (M00169)
